Organism: Methanofollis tationis. Proteins placed by automatic annotation (unreviewed entries).

Sub-pathway: XMP from IMP
Step 1 of 1: IMP dehydrogenase (EC 1.1.1.205). Genes: guaB (HWN36_01695, A0A7K4HLB1)
  IMP + NAD(+) + H2O = XMP + NADH + H(+) [RHEA:11708]

Pathway: XMP biosynthesis via de novo pathway (purine metabolism) in Methanofollis tationis.
